Organism: Agrobacterium tumefaciens. Proteins placed by automatic annotation (unreviewed entries).

Sub-pathway: protoheme from protoporphyrin-IX
Step 1 of 1: protoporphyrin ferrochelatase (EC 4.98.1.1); coproporphyrin ferrochelatase (EC 4.99.1.9). Genes: hemH (RU07_10825, A0A0D0KTS3)
  heme b + 2 H(+) = protoporphyrin IX + Fe(2+) [RHEA:22584]
  Fe-coproporphyrin III + 2 H(+) = coproporphyrin III + Fe(2+) [RHEA:49572]

Pathway: protoheme biosynthesis (porphyrin-containing compound metabolism) in Agrobacterium tumefaciens.
